Clusters of the STRING functional association network
Organism: Sus scrofa

Clathrin adaptor complex, and AP-1 complex subunit sigma: AP1G2, AP1B1, AP5B1, CLINT1, AP1M2, AFTPH, AP5S1, AP1S3, AP1M1, A0A287AX18_PIG, AP1S2, AP5M1, AP1S1, AP1G1
AP-1 adaptor complex, and Clathrin adaptor, mu subunit: AP1G2, AP1B1, AP1M2, AP1S3, AP1M1, AP1S1, AP1G1
Anterograde synaptic vesicle transport, and AP-3 complex subunit sigma: AP3M2, AP3B1, AP3B2, AP3S2, AP3M1, AP3S1, AP3D1
AP-4 adaptor complex, and Serine incorporator/TMS membrane protein: RUSC2, AP4B1, AP4E1, AP4S1, AP4M1, SERINC1
Mixed, incl. Amphiphysin, and Unidimensional cell growth: BIN2, SPIN1, GALNT6, MANSC4, CELA1, BIN3
Mixed, incl. GAT domain, and Retromer complex binding: M6PR, IGF2R, TPGS2, NR2C2AP, GGA1, CIB3, KIAA1328, CLK3, SLC25A42, GGA3, GGA2, SCAMP5
Mixed, incl. AMP transport, and SMI1 / KNR4 family: TPGS2, NR2C2AP, CIB3, KIAA1328, CLK3, SLC25A42, SCAMP5
N-terminal extension of GAT domain, and Retromer complex binding: M6PR, IGF2R, GGA1, GGA3, GGA2
Mixed, incl. ABC-transporter extension domain, and Protein localization to Golgi membrane: RHEBL1, RASL10A, I3LDQ8_PIG, FAM122B, RASL12, ARL5A, ABCF2
Mixed, incl. Retromer complex, and WASH complex: WASHC4, TTC39B, SNX30, FKBP15, WASHC5, MINDY1, SNX5, SNX21, VPS29, SNX12, LOC100516587, F8A1, MPDU1, REEP6, TMEM41A, SNX13, SNX18, TMEM203, VMP1, A0A287A9Q1_PIG, SNX8, SNX4, SNX6, SNX33, SNX11, SLC46A2, WASHC3, ANKFY1, ZFP37, VPS26B, SLC31A2, SNX2, A0A287BPC4_PIG, WASHC1, DENND4C, LOC100522401, SNX1, SNX15, VPS35, SNX27, SNX32, SNX1-2, SNX17, SNX16, VPS26A, SNX3, RCSD1
PhoX homologous domain, present in p47phox and p40phox., and WASH complex: WASHC4, TTC39B, SNX30, FKBP15, WASHC5, SNX5, SNX21, VPS29, SNX12, MPDU1, REEP6, SNX13, SNX18, TMEM203, A0A287A9Q1_PIG, SNX8, SNX4, SNX6, SNX33, SNX11, SLC46A2, WASHC3, ZFP37, VPS26B, SLC31A2, SNX2, A0A287BPC4_PIG, WASHC1, LOC100522401, SNX1, SNX15, VPS35, SNX27, SNX32, SNX1-2, SNX17, SNX16, VPS26A, SNX3, RCSD1
Phox homology, and WASH complex: WASHC4, TTC39B, WASHC5, SNX5, SNX21, VPS29, SNX12, MPDU1, REEP6, SNX13, SNX18, TMEM203, A0A287A9Q1_PIG, SNX8, SNX4, SNX6, SNX33, SNX11, WASHC3, VPS26B, SNX2, A0A287BPC4_PIG, WASHC1, LOC100522401, SNX1, SNX15, VPS35, SNX27, SNX32, SNX1-2, SNX17, SNX16, VPS26A, SNX3, RCSD1
Retromer complex, and Phox homology: SNX5, SNX21, VPS29, SNX12, REEP6, SNX13, SNX18, TMEM203, SNX8, SNX4, SNX6, SNX33, SNX11, VPS26B, SNX2, A0A287BPC4_PIG, SNX1, SNX15, VPS35, SNX27, SNX32, SNX1-2, SNX16, VPS26A, SNX3
Retromer complex, and PX domain: SNX5, VPS29, SNX12, SNX18, SNX4, SNX6, SNX33, SNX11, VPS26B, SNX2, A0A287BPC4_PIG, SNX1, VPS35, SNX27, SNX32, SNX1-2, VPS26A, SNX3
Retromer complex: SNX5, VPS29, SNX12, SNX6, VPS26B, SNX2, SNX1, VPS35, SNX27, SNX1-2, VPS26A, SNX3
Retromer, cargo-selective complex, and Retromer complex: VPS29, VPS26B, VPS35, SNX27, SNX1-2, VPS26A, SNX3
Mixed, incl. Phox-associated domain, and TB2/DP1, HVA22 family: SNX21, REEP6, SNX13, SNX15, SNX16
WASH complex: WASHC4, WASHC5, WASHC3, WASHC1, LOC100522401
Translational initiation: EIF2B2, EIF3I, EIF3H, EIF3E, PABPC1L, DENR, EIF3A, EIF1B, EIF4A2, EIF4G2, EIF4E1B, LARP1, EIF4EBP1, EIF2S2, EIF5B, EIF2B5, I3LLC8_PIG, EIF4A1, DHX29, PABPC1, EIF4E, EIF2S3, EIF2B1, LOC110260088, MKNK2, A0A286ZX33_PIG, EIF2S1, EIF4E3, EIF2D, MKNK1, EIF4G3, PAIP1, EIF1AX, EIF2B4, EIF3L, LOC100624149, EIF3F, EIF4B, EIF3B, EIF4G1, A0A287BBY0_PIG, EIF5, A0A5G2QTV0_PIG, EIF3G, EIF1AY, EIF1, EIF3M, EIF3D, EIF2B3, EIF3J, EIF3K
Mixed, incl. Ctr copper transporter, and Positive regulation of nucleotide-binding oligomerization domain containing 1 signaling pathway: SNX30, FKBP15, SLC46A2, ZFP37, SLC31A2
Translation initiation factor activity: EIF2B2, EIF3I, EIF3H, EIF3E, EIF3A, EIF1B, EIF2S2, EIF5B, EIF2B5, I3LLC8_PIG, DHX29, EIF2S3, EIF2B1, LOC110260088, EIF2S1, EIF1AX, EIF2B4, EIF3L, LOC100624149, EIF3F, EIF3B, A0A287BBY0_PIG, EIF5, A0A5G2QTV0_PIG, EIF3G, EIF1AY, EIF1, EIF3M, EIF3D, EIF2B3, EIF3J, EIF3K
SNARE associated Golgi protein, and MINDY deubiquitinase: MINDY1, TMEM41A, VMP1, ANKFY1, DENND4C
Mixed, incl. Endoplasmic reticulum tubular network, and Cholesterol-capturing domain: ZFYVE26, TECPR2, PLEKHG4, SPG21, ATL1, PDZD8, ARL14, OSBP, DDHD2, OLAH, SPG11, C19orf12, STARD3, LY6G6D, ALDH16A1, REEP3, ATL2, LSM1, BSCL2, A0A287BKH0_PIG, STARD3NL, ZFYVE27, NIPA1, SPART, VAPB, REEP5, VAPA, SPAST, REEP1, DDHD1, RTN2, TECPR2-2, AP5Z1
Mixed, incl. DDHD domain, and MIT domain: ZFYVE26, TECPR2, PLEKHG4, SPG21, ATL1, DDHD2, SPG11, C19orf12, LY6G6D, ALDH16A1, BSCL2, A0A287BKH0_PIG, NIPA1, SPART, SPAST, REEP1, DDHD1, RTN2, TECPR2-2, AP5Z1
Mixed, incl. DDHD domain, and MIT domain: ZFYVE26, TECPR2, ATL1, DDHD2, SPG11, C19orf12, BSCL2, NIPA1, SPART, SPAST, REEP1, DDHD1, RTN2, TECPR2-2, AP5Z1
Eukaryotic 43S preinitiation complex, and Translation-initiation factor 2: EIF3I, EIF3H, EIF3E, EIF3A, EIF1B, EIF5B, DHX29, LOC110260088, EIF1AX, EIF3L, EIF3F, EIF3B, EIF5, A0A5G2QTV0_PIG, EIF3G, EIF1AY, EIF1, EIF3M, EIF3D, EIF3J, EIF3K
Mixed, incl. DDHD domain, and MIT domain: ATL1, DDHD2, C19orf12, BSCL2, NIPA1, SPART, SPAST, REEP1, DDHD1, RTN2
Mixed, incl. Spindle disassembly, and Endoplasmic reticulum tubular network membrane organization: ATL1, NIPA1, SPAST, REEP1, RTN2
Mixed, incl. Beta-propeller repeat TECPR, and Corticospinal tract morphogenesis: ZFYVE26, TECPR2, SPG11, TECPR2-2, AP5Z1
Eukaryotic translation initiation factor 3 complex: EIF3I, EIF3H, EIF3E, EIF3A, LOC110260088, EIF3L, EIF3F, EIF3B, EIF3G, EIF3M, EIF3D, EIF3J, EIF3K
Cholesterol-capturing domain, and Vesicle-associated membrane-protein-associated protein: OSBP, STARD3, LSM1, STARD3NL, VAPB, VAPA
Eukaryotic 48S preinitiation complex: EIF3H, EIF3E, EIF3L, EIF3F, EIF3M, EIF3K
Mixed, incl. BLOC complex, and BORC complex: BLOC1S1, SLC9A5, MYO5A, SLC24A5, TYRP1, MLANA, BCAS4, DCT, SYTL4, KXD1, SYTL2, EGFLAM, C16orf89, BORCS6, BLOC1S4, LOC102167734, ATRN, DTNBP1, RAB27B, SNAPIN, BORCS5, A0A287AAC1_PIG, BLOC1S5, RAB27A, C1orf112, HPS4, DNAH7, MTMR10, MYO5C, MGRN1, BORCS7, RAB38, HPS1, ZNF683, CCN6, HPS3, BAIAP3, BORCS8, HPS5-2, RAB19, PLXDC1, SPATS1, SLC45A2, ZFP64, ZFYVE28, BLOC1S2, BLOC1S6, MYRIP, CAPN11
Mixed, incl. Melanin biosynthetic process, and FYVE-type zinc finger: SLC9A5, MYO5A, SLC24A5, TYRP1, MLANA, DCT, SYTL4, SYTL2, EGFLAM, C16orf89, ATRN, RAB27B, A0A287AAC1_PIG, RAB27A, C1orf112, DNAH7, MTMR10, MYO5C, MGRN1, CCN6, BAIAP3, PLXDC1, SLC45A2, ZFYVE28, MYRIP
Mixed, incl. Melanin biosynthetic process, and Rab27a/b: MYO5A, SLC24A5, TYRP1, MLANA, DCT, SYTL4, SYTL2, C16orf89, ATRN, RAB27B, A0A287AAC1_PIG, RAB27A, MGRN1, BAIAP3, SLC45A2, MYRIP
Mixed, incl. Melanin biosynthetic process, and Rab27a/b: MYO5A, SLC24A5, TYRP1, MLANA, DCT, SYTL4, SYTL2, RAB27B, RAB27A, SLC45A2, MYRIP
Rab27a/b, and Synaptotagmin-like 1-5, C2B domain: MYO5A, SYTL4, SYTL2, RAB27B, RAB27A, MYRIP
Melanin biosynthesis, and Tyrosinase activity: SLC24A5, TYRP1, MLANA, DCT, SLC45A2
Mixed, incl. Inner dynein arm, and Class V myosin, motor domain: DNAH7, MTMR10, MYO5C, CCN6, PLXDC1
BLOC complex, and BORC complex: BLOC1S1, BCAS4, KXD1, BORCS6, BLOC1S4, LOC102167734, DTNBP1, SNAPIN, BORCS5, BLOC1S5, HPS4, BORCS7, RAB38, HPS1, ZNF683, HPS3, BORCS8, HPS5-2, RAB19, SPATS1, ZFP64, BLOC1S2, BLOC1S6, CAPN11
